Organism: Mesorhizobium zhangyense. Proteins placed by automatic annotation (unreviewed entries).

Member: dTDP-4-dehydrorhamnose 3,5-epimerase (EC 5.1.3.13). Genes: rfbC (G6N74_22420, A0A7C9V9J1)
  dTDP-4-dehydro-6-deoxy-alpha-D-glucose = dTDP-4-dehydro-beta-L-rhamnose [RHEA:16969]
Member: dTDP-4-dehydrorhamnose reductase (EC 1.1.1.133). Genes: rfbD (G6N74_22430, A0A7C9VCA6)
  dTDP-beta-L-rhamnose + NADP(+) = dTDP-4-dehydro-beta-L-rhamnose + NADPH + H(+) [RHEA:21796]

Pathway: dTDP-L-rhamnose biosynthesis (carbohydrate biosynthesis) in Mesorhizobium zhangyense.
